Organism: Eubacterium uniforme. Proteins placed by automatic annotation (unreviewed entries).

Sub-pathway: UDP from UMP (UMPK route)
Step 1 of 1: UMP kinase (EC 2.7.4.22). Genes: pyrH (SAMN02745111_00409, A0A1T4V8E2)
  UMP + ATP = UDP + ADP [RHEA:24400]

Sub-pathway: CTP from UDP
Step 2 of 2: CTP synthase (glutamine hydrolyzing) (EC 6.3.4.2). Genes: pyrG (SAMN02745111_00536, A0A1T4V9Z4)
  UTP + L-glutamine + ATP + H2O = CTP + L-glutamate + ADP + phosphate + 2 H(+) [RHEA:26426]
  UTP + NH4(+) + ATP = CTP + ADP + phosphate + 2 H(+) [RHEA:16597]
  L-glutamine + H2O = L-glutamate + NH4(+) [RHEA:15889]

Pathway: CTP biosynthesis via de novo pathway (pyrimidine metabolism) in Eubacterium uniforme.
